16bestgem Pylaiella littoralis: thiamine salvage IV (yeast)
Organism: Pylaiella littoralis
6 reactions and 8 genes.

- thiamine + ATP → H+ + thiamine diphosphate + AMP in the cytosol. ATP:thiamin pyrophosphotransferase, encoded by (P_littoralis_Contig23_204_1) or (P_littoralis_Contig651_4_2) or (P_littoralis_Contig177_73_2).
- H2O + thiamine → H+ + 5-(2-hydroxyethyl)-4-methylthiazole + 4-amino-2-methyl-5-pyrimidinemethanol in the cytosol. Thiamin hydrolase, encoded by (P_littoralis_Contig88_26_1) or (P_littoralis_Contig525_5_1) or (P_littoralis_Contig380_32_16) or (P_littoralis_Contig42_93_1).
- ATP + 4-amino-2-methyl-5-pyrimidinemethanol → H+ + ADP + 4-amino-2-methyl-5-(phosphooxymethyl)pyrimidine in the cytosol. ATP:4-amino-5-hydroxymethyl-2-methylpyrimidine 5-phosphotransferase, encoded by (P_littoralis_Contig88_26_1) or (P_littoralis_Contig42_93_1) or (P_littoralis_Contig525_5_1).
- 4-amino-2-methyl-5-(phosphooxymethyl)pyrimidine + ATP → 4-amino-2-methyl-5-(diphosphooxymethyl)pyrimidine + ADP in the cytosol. ATP:4-amino-2-methyl-5-phosphomethylpyrimidine phosphotransferase, encoded by (P_littoralis_Contig88_26_1) or (P_littoralis_Contig525_5_1) or (P_littoralis_Contig42_93_1).
- 4-methyl-5-(2-phosphooxyethyl)thiazole + 4-amino-2-methyl-5-(diphosphooxymethyl)pyrimidine + H+ → thiamine phosphate + diphosphate in the cytosol. 2-Methyl-4-amino-5-hydroxymethylpyrimidine-diphosphate:4-methyl-5-, encoded by (P_littoralis_Contig88_26_1) or (P_littoralis_Contig525_5_1).
- ATP + 5-(2-hydroxyethyl)-4-methylthiazole → H+ + ADP + 4-methyl-5-(2-phosphooxyethyl)thiazole in the cytosol. ATP:4-methyl-5-(2-hydroxyethyl)-thiazole 2-phosphotransferase, encoded by P_littoralis_Contig76_86_4.